(R)-pantothenate biosynthesis in Geomonas terrae

Class: Cofactor biosynthesis. Proteins placed by automatic annotation (unreviewed entries).

Sub-pathway: (R)-pantoate from 3-methyl-2-oxobutanoate
Step 1 of 2: 3-methyl-2-oxobutanoate hydroxymethyltransferase (EC 2.1.2.11). Genes: panB (E4633_13810, A0A4S1CDW4)
  (6R)-5,10-methylene-5,6,7,8-tetrahydrofolate + 3-methyl-2-oxobutanoate + H2O = 2-dehydropantoate + (6S)-5,6,7,8-tetrahydrofolate [RHEA:11824]

Sub-pathway: beta-alanine from L-aspartate
Step 1 of 1: aspartate 1-decarboxylase (EC 4.1.1.11). Genes: panD (E4633_13820, A0A4S1CD84)
  L-aspartate + H(+) = beta-alanine + CO2 [RHEA:19497]

Sub-pathway: (R)-pantothenate from (R)-pantoate and beta-alanine
Step 1 of 1: pantoate--beta-alanine ligase (AMP-forming) (EC 6.3.2.1). Genes: panC (E4633_13815, A0A4S1CD95)
  (R)-pantoate + beta-alanine + ATP = (R)-pantothenate + AMP + diphosphate + H(+) [RHEA:10912]
